Methylamine degradation in Desulforapulum autotrophicum HRM2

Class: One-carbon metabolism. Proteins placed by automatic annotation (unreviewed entries).

Other members. Genes: mauE (HRM2_27120, C0QI68)
